Heme O biosynthesis in Sinorhizobium mexicanum

Class: Porphyrin-containing compound metabolism. Proteins placed by automatic annotation (unreviewed entries).

Sub-pathway: heme O from protoheme
Step 1 of 1: heme o synthase (EC 2.5.1.141). Genes: ctaB (FKV68_04900, A0A859QH28)
  heme b + (2E,6E)-farnesyl diphosphate + H2O = Fe(II)-heme o + diphosphate [RHEA:28070]
